# Teichoic acid biosynthesis - Sphingomonas psychrotolerans
KEGG pathway sphc00552
Organism: Sphingomonas psychrotolerans (Prokaryotes > Bacteria > Alphaproteobacteria > Sphingomonas)
Derived from the reference map by orthology, which does not show that the pathway is active here.
Class: Metabolism > Glycan biosynthesis and metabolism

Teichoic acids (TAs) are a class of cell surface glycopolymers found in the cell wall of Gram-positive bacteria. They are anionic polymers consisting of glycerol phosphate (GroP) or ribitol phosphate (RboP) repeat units linked by phosphodiester bonds. There are two types of teichoic acids: wall teichoic acid (WTA), which is attached to peptidoglycan by a disaccharide linkage unit, and lipoteichoic acid (LTA), which is attached to the plasma membrane by the Glc-DAG anchor. The repat units of both WTA and LTA may further be modified by glycosyl residues and/or D-alanine esters, generating structural variations.

Reactions
- di-trans,poly-cis-Undecaprenyl diphosphate => di-trans,poly-cis-Undecaprenyl phosphate. di-trans,poly-cis-Undecaprenyl diphosphate + H2O <=> di-trans,poly-cis-Undecaprenyl phosphate + Orthophosphate (R05627, EC 3.6.1.27). Catalysed by undecaprenyl-diphosphatase: CVN68_14330.
- N-Acetyl-alpha-D-glucosaminyl-diphospho-ditrans,octacis-undecaprenol + UDP-N-acetyl-D-mannosamine => N-Acetyl-beta-D-mannosaminyl-(1->4)-N-acetyl-alpha-D-glucosaminyl-diphospho-ditrans,octacis-undecaprenol. UDP-N-acetyl-D-mannosamine + N-Acetyl-alpha-D-glucosaminyl-diphospho-ditrans,octacis-undecaprenol <=> N-Acetyl-beta-D-mannosaminyl-(1->4)-N-acetyl-alpha-D-glucosaminyl-diphospho-ditrans,octacis-undecaprenol + UDP (R06129, EC 2.4.1.187). Catalysed by N-acetylglucosaminyldiphosphoundecaprenol N-acetyl-beta-D-mannosaminyltransferase: CVN68_00310, CVN68_21940.

Compounds on the reference map, across all species
UDP-N-acetyl-alpha-D-glucosamine; Choline; D-Alanine; CDP-choline; Phosphatidylglycerol; CDP-glycerol; Choline phosphate; 1,2-Diacyl-sn-glycerol; CDP-ribitol; di-trans,poly-cis-Undecaprenyl diphosphate; UDP-2-acetamido-4-dehydro-2,6-dideoxyglucose; di-trans,poly-cis-Undecaprenyl phosphate; N-Acetyl-beta-D-mannosaminyl-(1->4)-N-acetyl-alpha-D-glucosaminyl-diphospho-ditrans,octacis-undecaprenol; UDP-D-glucose; UDP-D-galactose; UDP-N-acetyl-D-glucosamine; UDP-N-acetyl-D-galactosamine; UDP-N-acetyl-D-mannosamine; beta-GlcNAc-P-undecaprenol; N-Acetyl-alpha-D-glucosaminyl-diphospho-ditrans,octacis-undecaprenol; 4-O-[(2R)-1-Glycerophospho]-N-acetyl-beta-D-mannosaminyl-(1->4)-N-acetyl-alpha-D-glucosaminyl-diphospho-ditrans,octacis-undecaprenol; PolyGroP-WTA; alpha-Glycosylated WTA; Und-PP-GlcNAc-ManNAc-GroP-RboP; PolyRboP-WTA; beta-Glycosylated WTA; (Ala)1 (Glc)1 (GlcNAc)1 (Gro)1 (ManNAc)1 (Rib-ol)2 (*)1 (P)3 (PP-Und)1; (GlcNAc)1 (Gro)2 (ManNAc)1 (P)2 (PP-Und)1; (GlcNAc)1 (Gro)2 (ManNAc)1 (Rib-ol)1 (*)1 (P)3 (PP-Und)1; alpha-O-GlcNAcylated WTA; (Ala)1 (GlcNAc)2 (Gro)2 (ManNAc)1 (Rib-ol)1 (*)1 (P)3 (PP-Und)1; beta-O-GlcNAcylated WTA; (Ala)1 (GlcNAc)2 (Gro)2 (ManNAc)1 (Rib-ol)1 (*)1 (P)3 (PP-Und)1; (GlcNAc)2 (Gro)2 (ManNAc)1 (Rib-ol)1 (*)1 (P)3 (PP-Und)1; (Ala)1 (GlcNAc)2 (Gro)2 (ManNAc)1 (Rib-ol)1 (*)1 (P)3 (PP-Und)1; (Ala)1 (Glc)1 (GlcNAc)1 (Gro)2 (ManNAc)1 (*)1 (P)2 (PP-Und)1; beta-Glc-DAG; Glc2-DAG; GroP-Glc2DAG; Polyglycerolphosphate lipoteichoic acid; (DAG)1 (Glc)2 (GlcNAc)1 (Gro)2 (*)1 (P)2; (Ala)1 (DAG)1 (Glc)2 (GlcNAc)1 (Gro)2 (*)1 (P)2; alpha-Glc-DAG; GalGlc-DAG; GroP-Gal-Glc-DAG; Polyglycerolphosphate lipoteichoic acid; Und-P-Gal; (DAG)1 (Gal)2 (Glc)1 (Gro)2 (*)1 (P)2; (Ala)1 (DAG)1 (Gal)2 (Glc)1 (Gro)2 (*)1 (P)2; UDP-AATGal; (FucNAc4N)1 (PP-Und)1; (FucNAc4N)1 (Glc)1 (PP-Und)1; (FucNAc4N)1 (Glc)1 (Rib-ol)1 (P)1 (PP-Und)1; (FucNAc4N)1 (GalNAc)1 (Glc)1 (Rib-ol)1 (P)1 (PP-Und)1; (FucNAc4N)1 (GalNAc)2 (Glc)1 (Rib-ol)1 (P)1 (PP-Und)1; (Cho)1 (FucNAc4N)1 (GalNAc)2 (Glc)1 (Rib-ol)1 (P)2 (PP-Und)1; (Cho)2 (FucNAc4N)1 (GalNAc)2 (Glc)1 (Rib-ol)1 (P)3 (PP-Und)1; (Cho)4 (FucNAc4N)2 (GalNAc)4 (Glc)2 (Rib-ol)2 (*)1 (P)6 (PP-Und)1; (Cho)4 (DAG)1 (FucNAc4N)2 (GalNAc)4 (Glc)3 (Rib-ol)2 (*)1 (P)6

Related pathways
- Glycerolipid metabolism; Terpenoid backbone biosynthesis
